Organism: Caldimicrobium thiodismutans TF1, genome GCF_001548275.1 (Thermodesulfobacteriota); 10 of 16 orthologous groups of one pathway present.

- RsmA, 16S rRNA A1518 and A1519 N6-dimethyltransferase RsmA/KsgA/DIM1 (COG0030; EC 2.1.1.182): THC_RS08950 (WP_068516401.1, 255 aa)
- RsmB, 16S rRNA C967 or C1407 C5-methylase, RsmB/RsmF family (COG0144; EC 2.1.1.176): THC_RS00270 (WP_068511649.1, 315 aa), THC_RS07330 (WP_068515470.1, 458 aa)
- RsmD, 16S rRNA G966 N2-methylase RsmD (COG0742; EC 2.1.1.171): THC_RS05830 (WP_068514665.1, 198 aa)
- RsmE, 16S rRNA U1498 N3-methylase RsmE (COG1385; EC 2.1.1.193): THC_RS00530 (WP_068511801.1, 257 aa)
- RmsH, 16S rRNA C1402 N4-methylase RsmH (COG0275; EC 2.1.1.199): THC_RS03940 (WP_231938379.1, 295 aa)
- RsmI, 16S rRNA C1402 (ribose-2'-O) methylase RsmI (COG0313; EC 2.1.1.198): THC_RS04470 (WP_068513927.1, 276 aa)
- RimM, 16S rRNA maturation factor RimM (COG0806): THC_RS04000 (WP_068513674.1, 174 aa)
- RsuA, 16S rRNA U516 or 23S rRNA U2605 pseudouridylate synthase RsuA (COG1187; EC 5.4.99.19): THC_RS00255 (WP_068511640.1, 253 aa), THC_RS08920 (WP_068516382.1, 238 aa)
- YbeY, 16S rRNA maturation RNase YbeY (COG0319): THC_RS09220 (WP_231938340.1, 396 aa)
- RlmE, 16S rRNA U1369 methylase RlmE/FtsJ (COG0293): THC_RS06995 (WP_068516725.1, 198 aa)
Not found in this genome: RsmC (COG2813), RsmG (COG0357), IMP4 (COG2136), Nop10 (COG2260), Tsr3 (COG2042), GAR1 (COG3277)

Pathway or system: 16S rRNA modification.
